Selenocompound metabolism - Vibrio tarriae
KEGG pathway vti00450
Organism: Vibrio tarriae (Prokaryotes > Bacteria > other Gammaproteobacteria > Vibrio)
Derived from the reference map by orthology, which does not show that the pathway is active here.
Only part of this genome's gene assignments is listed here.
Class: Metabolism > Metabolism of other amino acids

## Reactions
Selenate => Adenylyl selenate. ATP + Selenate <=> Diphosphate + Adenylyl selenate (R04929, EC 2.7.7.4). Catalysed by sulfate adenylyltransferase subunit 1: CEQ48_06225; sulfate adenylyltransferase subunit 2: CEQ48_06220.
L-Selenocysteine => L-Selenocystathionine. O-Phosphorylhomoserine + L-Selenocysteine <=> L-Selenocystathionine + Orthophosphate (R04944, EC 2.5.1.48). Catalysed by cystathionine gamma-synthase: metB (CEQ48_05625).
L-Selenocystathionine => Selenohomocysteine. L-Selenocystathionine + H2O <=> Selenohomocysteine + Ammonia + Pyruvate (R04941, EC 4.4.1.13). Catalysed by cysteine-S-conjugate beta-lyase: CEQ48_10710.
Selenohomocysteine => L-Selenomethionine. Selenohomocysteine + 5-Methyltetrahydropteroyltri-L-glutamate <=> L-Selenomethionine + Tetrahydropteroyltri-L-glutamate (R09365, EC 2.1.1.13, 2.1.1.14). Catalysed by 5-methyltetrahydrofolate--homocysteine methyltransferase: CEQ48_17000; 5-methyltetrahydropteroyltriglutamate--homocysteine methyltransferase: metE (CEQ48_10530).
L-Selenomethionine => Selenomethionyl-tRNA(Met). ATP + L-Selenomethionine + tRNA(Met) <=> AMP + Diphosphate + Selenomethionyl-tRNA(Met) (R04773, EC 6.1.1.10). Catalysed by methionyl-tRNA synthetase: metG (CEQ48_13735).
L-Selenocysteine => L-Selenocystathionine. O-Succinyl-L-homoserine + L-Selenocysteine <=> L-Selenocystathionine + Succinate (R04946, EC 2.5.1.48). Catalysed by cystathionine gamma-synthase: metB.
Selenite => Hydrogen selenide. Hydrogen selenide + 3 NADP+ + 3 H2O <=> Selenite + 3 NADPH + 5 H+ (R03596, EC 1.8.1.9). Catalysed by thioredoxin reductase (NADPH): trxB (CEQ48_12860).
Methylselenic acid => Methaneselenol. 2 NADPH + 2 H+ + Methylselenic acid <=> 2 NADP+ + 2 H2O + Methaneselenol (R09372, EC 1.8.1.9). Catalysed by thioredoxin reductase (NADPH): trxB.
